Purine biosynthesis in Thermochromatium tepidum ATCC 43061

Genome GCF_009664085.1 (Gammaproteobacteria); 14 of 20 orthologous groups present.

- PurF, Glutamine phosphoribosylpyrophosphate amidotransferase (COG0034; EC 2.4.2.14): E6P07_RS06780 (WP_153974908.1, 504 aa)
- PurD, Phosphoribosylamine-glycine ligase (COG0151; EC 6.3.4.13): E6P07_RS02220 (WP_153974101.1, 429 aa)
- PurN, Folate-dependent phosphoribosylglycinamide formyltransferase (COG0299; EC 2.1.2.2): E6P07_RS08585 (WP_153975222.1, 223 aa)
- PurL1, Phosphoribosylformylglycinamidine (FGAM) synthase, synthetase domain (COG0046; EC 6.3.5.3): E6P07_RS06575 (WP_153974870.1, 1297 aa)
- PurL2, Phosphoribosylformylglycinamidine (FGAM) synthase, glutamine amidotransferase domain (COG0047; EC 6.3.5.3): E6P07_RS06575 (WP_153974870.1, 1297 aa)
- PurM, Phosphoribosylaminoimidazole (AIR) synthetase (COG0150; EC 6.3.3.1): E6P07_RS08580 (WP_153975221.1, 356 aa)
- PurK, Phosphoribosylaminoimidazole carboxylase (NCAIR synthetase) (COG0026; EC 6.3.4.18): E6P07_RS13275 (WP_153976045.1, 384 aa)
- PurE, Phosphoribosylcarboxyaminoimidazole (NCAIR) mutase (COG0041; EC 5.4.99.18): E6P07_RS13270 (WP_153976044.1, 175 aa)
- PurC, Phosphoribosylaminoimidazole-succinocarboxamide (SAICAR) synthase (COG0152; EC 6.3.2.6): E6P07_RS01860 (WP_153974033.1, 293 aa)
- PurB, Adenylosuccinate lyase (COG0015; EC 4.3.2.2): E6P07_RS06595 (WP_211363173.1, 457 aa)
- PurH, Phosphoribosylaminoimidazolecarboxamide formyltransferase (AICAR transformylase) (COG0138; EC 2.1.2.3): E6P07_RS02230 (WP_153974103.1, 515 aa)
- PurA, Adenylosuccinate synthase (COG0104; EC 6.3.4.4): E6P07_RS09630 (WP_153975407.1, 431 aa)
- GuaA1, GMP synthase, glutamine amidotransferase domain (COG0518; EC 6.3.5.2): E6P07_RS03450 (WP_153974324.1, 524 aa), E6P07_RS03680 (WP_153974365.1, 236 aa)
- GuaA2, GMP synthase, PP-ATPase domain/subunit (COG0519; EC 6.3.5.2): E6P07_RS03450 (WP_153974324.1, 524 aa)
Not found in this genome: PurT (COG0027), PurU (COG0788), PurS (COG1828), PurP (COG1759), PurO (COG3363), GuaB (COG0516)
